Organism: Niveispirillum lacus. Proteins placed by automatic annotation (unreviewed entries).

Sub-pathway: 2-hydroxy-3-oxosuccinate from L-tartrate
Step 1 of 1: tartrate dehydrogenase (EC 1.1.1.93); tartrate decarboxylase (EC 4.1.1.73); D-malate dehydrogenase (decarboxylating) (EC 1.1.1.83). Genes: CHU95_11570 (A0A255YY59)
  (2R,3S)-tartrate + NAD(+) = 2-hydroxy-3-oxosuccinate + NADH + H(+) [RHEA:16457]
  (2R,3R)-tartrate + H(+) = (R)-glycerate + CO2 [RHEA:13317]
  (R)-malate + NAD(+) = pyruvate + CO2 + NADH [RHEA:18365]
  tartrate + NAD(+) = 2-hydroxy-3-oxosuccinate + NADH + H(+) [RHEA:18853]
  (2R,3R)-tartrate + NAD(+) = 2-hydroxy-3-oxosuccinate + NADH + H(+) [RHEA:15209]

Pathway: tartrate degradation (carbohydrate acid metabolism) in Niveispirillum lacus.
